MapMan bin: RNA biosynthesis > transcriptional regulation > transcription factor (HRT)
Species: Brachypodium distachyon
Database: MapMan bin assignment (PLAZA 5.0)
Identifier: 15.5.40
Parent bin: RNA biosynthesis > transcriptional regulation

Genes assigned to this bin (1):
- LOC100831711 (protein EFFECTOR OF TRANSCRIPTION 2)
